Cofactor and Prosthetic Group Biosynthesis in Campylobacter cuniculorum DSM 23162 LMG 24588
Subsystem of EMBL GEMs Campylobacter cuniculorum DSM 23162 LMG 24588, a genome-scale metabolic model of Campylobacter cuniculorum DSM 23162 LMG 24588. It holds 84 reactions and 70 genes.
The model file names no subsystems; reactions are grouped by the subsystem or pathway that their identifiers have in BiGG, VMH, KEGG or MetaCyc, so a group may be only a fragment of its pathway.

1. 4-aminobenzoate synthase (ADCL), EC 4.1.3.38
   4-amino-4-deoxychorismate => 4-Aminobenzoate + H+ + Pyruvate  (cytosol)
   Genes: WP_027305465.1

2. 1-deoxy-D-xylulose 5-phosphate synthase (DXPS), EC 2.2.1.7
   Glyceraldehyde 3-phosphate + H+ + Pyruvate => CO2 + 1-deoxy-D-xylulose 5-phosphate  (cytosol)
   Genes: WP_027305320.1 or WP_027306065.1

3. 1-deoxy-D-xylulose reductoisomerase (DXPRIi), EC 1.1.1.267
   1-deoxy-D-xylulose 5-phosphate + H+ + NADPH => 2-C-methyl-D-erythritol 4-phosphate + NADP+  (cytosol)
   Genes: WP_027305000.1

4. 2-C-methyl-D-erythritol 4-phosphate cytidylyltransferase (MEPCT), EC 2.7.7.60
   2-C-methyl-D-erythritol 4-phosphate + CTP + H+ => 4-(cytidine 5'-diphospho)-2-C-methyl-D-erythritol + Diphosphate  (cytosol)
   Genes: WP_027305651.1

5. 4-(cytidine 5'-diphospho)-2-C-methyl-D-erythritol kinase (CDPMEK), EC 2.7.1.148
   4-(cytidine 5'-diphospho)-2-C-methyl-D-erythritol + ATP => 2-phospho-4-(cytidine 5'-diphospho)-2-C-methyl-D-erythritol + ADP + H+  (cytosol)
   Genes: WP_027305448.1

6. 2-C-methyl-D-erythritol 2,4-cyclodiphosphate synthase (MECDPS), EC 4.6.1.12
   2-phospho-4-(cytidine 5'-diphospho)-2-C-methyl-D-erythritol => 2-C-methyl-D-erythritol 2,4-cyclodiphosphate + CMP  (cytosol)
   Genes: WP_027305651.1

7. Pyridoxine 5'-phosphate synthase (PDX5PS)
   1-deoxy-D-xylulose 5-phosphate + NAD+ + O-Phospho-4-hydroxy-L-threonine => CO2 + H+ + 2 H2O + NADH + Pyridoxine 5'-phosphate + Phosphate  (cytosol)
   Genes: WP_027305599.1 and WP_027305600.1

8. Pyridoxine 5'-phosphate oxidase (PDX5POi), EC 1.4.3.5
   O2 + Pyridoxine 5'-phosphate => Hydrogen peroxide + Pyridoxal 5'-phosphate  (cytosol)

9. Thiazole phosphate synthesis (THZPSN)
   ATP + L-Cysteine + 1-deoxy-D-xylulose 5-phosphate + L-Tyrosine => 4-Methyl-5-(2-phosphoethyl)-thiazole + L-Alanine + AMP + CO2 + H+ + H2O + Diphosphate + 4-Hydroxy-benzyl alcohol  (cytosol)
   Genes: WP_027305299.1

10. Thiamine-phosphate diphosphorylase (TMPPP), EC 2.5.1.3
   2-Methyl-4-amino-5-hydroxymethylpyrimidine diphosphate + 4-Methyl-5-(2-phosphoethyl)-thiazole + H+ => Diphosphate + Thiamin monophosphate  (cytosol)
   Genes: WP_027305645.1 or WP_027305715.1

11. Thiamine-phosphate kinase (TMPK), EC 2.7.4.16
   ATP + Thiamin monophosphate => ADP + Thiamine diphosphate  (cytosol)
   Genes: WP_027305222.1

12. 4-amino-2-methyl-5-phosphomethylpyrimidine synthetase (AMPMS2)
   5-amino-1-(5-phospho-D-ribosyl)imidazole + H2O + NAD+ => 4-Amino-2-methyl-5-phosphomethylpyrimidine + 2 Formate + 3 H+ + NADH  (cytosol)
   Genes: WP_027305591.1

13. Phosphomethylpyrimidine kinase (PMPK), EC 2.7.4.7
   4-Amino-2-methyl-5-phosphomethylpyrimidine + ATP => 2-Methyl-4-amino-5-hydroxymethylpyrimidine diphosphate + ADP  (cytosol)

14. 5-amino-6-(5-phosphoribosylamino)uracil reductase (APRAUR), EC 1.1.1.193
   5-Amino-6-(5'-phosphoribosylamino)uracil + H+ + NADPH => 5-Amino-6-(5'-phosphoribitylamino)uracil + NADP+  (cytosol)
   Genes: WP_027305507.1

15. Pyrimidine phosphatase (PMDPHT), EC 3.1.3.-
   5-Amino-6-(5'-phosphoribitylamino)uracil + H2O => 4-(1-D-Ribitylamino)-5-aminouracil + Phosphate  (cytosol)

16. Riboflavin synthase (RBFSa), EC 2.5.1.78
   4-(1-D-Ribitylamino)-5-aminouracil + 3,4-dihydroxy-2-butanone 4-phosphate => 6,7-Dimethyl-8-(1-D-ribityl)lumazine + 2 H2O + Phosphate  (cytosol)
   Genes: WP_027305906.1 and WP_027306010.1

17. Riboflavin synthase (RBFSb), EC 2.5.1.9
   2 6,7-Dimethyl-8-(1-D-ribityl)lumazine => 4-(1-D-Ribitylamino)-5-aminouracil + Riboflavin  (cytosol)
   Genes: WP_027305906.1 and WP_027306010.1

18. Flavin reductase (FLVR), EC 1.5.1.41
   H+ + NADPH + Riboflavin => NADP+ + Reduced riboflavin  (cytosol)
   Genes: WP_027306517.1

19. Riboflavin kinase (RBFK), EC 2.7.1.26
   ATP + Riboflavin => ADP + FMN + H+  (cytosol)
   Genes: WP_027306468.1

20. FMN adenylyltransferase (FMNAT), EC 2.7.7.2
   ATP + FMN + H+ => FAD + Diphosphate  (cytosol)
   Genes: WP_027306468.1

21. FMN reductase (FMNRx), EC 1.5.1.42
   FMN + H+ + NADH => Reduced FMN + NAD+  (cytosol)

22. Aspartate 1-decarboxylase (ASP1DC), EC 4.1.1.15
   L-Aspartate + H+ => Beta-Alanine + CO2  (cytosol)
   Genes: WP_027305659.1

23. Pantothenate synthase (PANTS), EC 6.3.2.1
   Beta-Alanine + ATP + (R)-Pantoate => AMP + H+ + (R)-Pantothenate + Diphosphate  (cytosol)
   Genes: WP_027305658.1

24. Pantothenate kinase (PNTK), EC 2.7.1.33
   ATP + (R)-Pantothenate => D-4'-Phosphopantothenate + ADP + H+  (cytosol)
   Genes: WP_027305111.1

25. Phosphopantothenate-cysteine ligase (PPNCL2), EC 6.3.2.5
   D-4'-Phosphopantothenate + CTP + L-Cysteine => N-((R)-4-Phosphopantothenoyl)-L-cysteine + CMP + H+ + Diphosphate  (cytosol)
   Genes: WP_027306116.1

26. Phosphopantothenoylcysteine decarboxylase (PPCDC), EC 4.1.1.36
   N-((R)-4-Phosphopantothenoyl)-L-cysteine + H+ => CO2 + Pantetheine 4'-phosphate  (cytosol)
   Genes: WP_027306116.1

27. Pantetheine-phosphate adenylyltransferase (PTPATi), EC 2.7.7.3
   ATP + H+ + Pantetheine 4'-phosphate => Dephospho-CoA + Diphosphate  (cytosol)
   Genes: WP_027306451.1

28. Dephospho-CoA kinase (DPCOAK), EC 2.7.1.24
   ATP + Dephospho-CoA => ADP + CoA + H+  (cytosol)
   Genes: WP_027306177.1

29. Biotin synthase (ala-L producing) (BTS2)
   L-Cysteine + Dethiobiotin => L-Alanine + Biotin + 2 H+  (cytosol)
   Genes: WP_027305562.1

30. Biotin synthase (BTS3r), EC 2.8.1.6
   Dethiobiotin + 2 Sulfur <=> Biotin + Hydrogen sulfide  (cytosol)

31. Cyclic pyranopterin monophosphate synthase (CPMPS), EC 4.1.99.18
   GTP + H2O => Cyclic pyranopterin monophosphate + Diphosphate  (cytosol)
   Genes: WP_027305062.1 and WP_027305558.1

32. Molybdopterin synthase (MPTS)
   Cyclic pyranopterin monophosphate + Cu2+ + 2 MoaD Protein with thiocarboxylate => 5 H+ + 2 MoaD Protein with carboxylate + Molybdopterin  (cytosol)

33. Molybdopterin synthase sulfurylase (MPTSS)
   ATP + H+ + MoaD Protein with carboxylate => MoaD Protein with bound AMP + Diphosphate  (cytosol)

34. MoaD sulfuration (nadh, assumed) (MOADSUx)
   IscS with bound sulfur + MoaD Protein with bound AMP + NADH => AMP + IscS sulfur acceptor protein + MoaD Protein with thiocarboxylate + NAD+  (cytosol)

35. ISC Cysteine desulfuration (ICYSDS)
   L-Cysteine + IscS sulfur acceptor protein => L-Alanine + IscS with bound sulfur  (cytosol)
   Genes: WP_027305550.1

36. Molybdopterin adenylyltransferase (MPTAT), EC 2.7.7.75
   ATP + H+ + Molybdopterin => Adenylated molybdopterin + Diphosphate  (cytosol)
   Genes: WP_027306394.1

37. Bis-molybdenum cofactor synthase (BMOCOS)
   Molybdenum cofactor + Adenylated molybdopterin => AMP + Bis-molybdenum cofactor + Cu2+  (cytosol)
   Genes: WP_027306377.1 or WP_035175625.1

38. Bis-molybdopterin guanine dinucleotide synthase (single GDP) (BMOGDS1)
   Bis-molybdenum cofactor + GTP + H+ => Bis-molybdopterin mono-guanine dinucleotide + Diphosphate  (cytosol)
   Genes: WP_027305165.1 or WP_035175589.1

39. Bis-molybdopterin guanine dinucleotide synthase (BMOGDS2)
   Bis-molybdopterin mono-guanine dinucleotide + GTP + H+ => Bis-molybdopterin guanine dinucleotide + Diphosphate  (cytosol)
   Genes: WP_027305165.1 or WP_035175589.1

40. Molybdenum cofactor synthase (MOCOS)
   2 H+ + Molybdate + Adenylated molybdopterin => AMP + Cu2+ + H2O + Molybdenum cofactor  (cytosol)
   Genes: WP_027306377.1 or WP_035175625.1

41. 3,4-Dihydroxy-2-butanone-4-phosphate synthase (DB4PS), EC 4.1.99.12
   D-Ribulose 5-phosphate => 3,4-dihydroxy-2-butanone 4-phosphate + Formate + H+  (cytosol)
   Genes: WP_027306304.1

42. Dihydrofolate synthase (DHFS), EC 6.3.2.17
   ATP + Dihydropteroate + L-Glutamate => ADP + 7,8-Dihydrofolate + H+ + Phosphate  (cytosol)
   Genes: WP_084483686.1

43. Dihydrofolate reductase (DHFR), EC 1.5.1.3
   7,8-Dihydrofolate + H+ + NADPH <=> NADP+ + 5,6,7,8-Tetrahydrofolate  (cytosol)

44. 1,4-dihydroxy-2-napthoyl-CoA synthase (DHNCOAS)
   H+ + O-Succinylbenzoyl-CoA => 1,4-dihydroxy-2-napthoyl-CoA + H2O  (cytosol)

45. 1,4-dihydroxy-2-napthoyl-CoA thioesterase (DHNCOAT)
   1,4-dihydroxy-2-napthoyl-CoA + H2O => CoA + 1,4-Dihydroxy-2-naphthoate + H+  (cytosol)
   Genes: WP_027306195.1

46. 1,4-dihydroxy-2-naphthoate octaprenyltransferase (DHNAOT)
   1,4-Dihydroxy-2-naphthoate + All-trans-Octaprenyl diphosphate => 2-Demethylmenaquinone 8 + CO2 + H+ + Diphosphate  (cytosol)

47. S-adenosylmethione:2-demethylmenaquinone methyltransferase (AMMQT8_2)
   2-Demethylmenaquinone 8 + S-Adenosyl-L-methionine => S-Adenosyl-L-homocysteine + H+ + Menaquinone 8  (cytosol)

48. 1-hydroxy-2-methyl-2-(E)-butenyl 4-diphosphate reductase (dmpp) (DMPPS), EC 1.17.1.2
   H+ + 1-hydroxy-2-methyl-2-(E)-butenyl 4-diphosphate + NADH => Dimethylallyl diphosphate + H2O + NAD+  (cytosol)
   Genes: WP_027306435.1 or WP_027306436.1

49. Dimethylallyltranstransferase (DMATT), EC 2.5.1.1
   Dimethylallyl diphosphate + Isopentenyl diphosphate => Geranyl diphosphate + Diphosphate  (cytosol)
   Genes: WP_027305691.1

50. Geranyltranstransferase (GRTT), EC 2.5.1.10
   Geranyl diphosphate + Isopentenyl diphosphate => Farnesyl diphosphate + Diphosphate  (cytosol)
   Genes: WP_027305691.1

51. Octaprenyl pyrophosphate synthase (OCTDPS), EC 2.5.1.90
   Farnesyl diphosphate + 5 Isopentenyl diphosphate => All-trans-Octaprenyl diphosphate + 5 Diphosphate  (cytosol)
   Genes: WP_027305568.1

52. Hydroxybenzoate octaprenyltransferase (HBZOPT), EC 2.5.1.39
   4-Hydroxybenzoate + All-trans-Octaprenyl diphosphate => 3-Octaprenyl-4-hydroxybenzoate + Diphosphate  (cytosol)
   Genes: WP_027305065.1

53. Octaprenyl-hydroxybenzoate decarboxylase (OPHBDC), EC 4.1.1.98
   3-Octaprenyl-4-hydroxybenzoate + H+ => 2-Octaprenylphenol + CO2  (cytosol)
   Genes: WP_027305573.1

54. 2-Octaprenylphenol hydroxylase (OPHHX)
   2-Octaprenylphenol + 0.5 O2 => 2-Octaprenyl-6-hydroxyphenol  (cytosol)

55. Undecaprenyl diphosphate synthase (UDCPDPS), EC 2.5.1, 2.5.1.31, 2.5.1.
   Farnesyl diphosphate + 8 Isopentenyl diphosphate => 8 Diphosphate + Undecaprenyl diphosphate  (cytosol)
   Genes: WP_027306114.1

56. Erythrose 4-phosphate dehydrogenase (E4PD), EC 1.2.1.72
   D-Erythrose 4-phosphate + H2O + NAD+ <=> 4-Phospho-D-erythronate + 2 H+ + NADH  (cytosol)
   Genes: WP_027306362.1

57. Erythronate 4-phosphate (4per) dehydrogenase (PERD), EC 1.1.1.290
   4-Phospho-D-erythronate + NAD+ <=> H+ + NADH + 2-Oxo-3-hydroxy-4-phosphobutanoate  (cytosol)

58. O-Phospho-4-hydroxy-L-threonine:2-oxoglutarate aminotransferase (OHPBAT), EC 2.6.1.52
   L-Glutamate + 2-Oxo-3-hydroxy-4-phosphobutanoate <=> 2-Oxoglutarate + O-Phospho-4-hydroxy-L-threonine  (cytosol)

59. GDP diphosphokinase (GDPDPK), EC 2.7.6.5
   ATP + GDP => AMP + H+ + Guanosine 3',5'-bis(diphosphate)  (cytosol)
   Genes: WP_027305885.1

60. Guanosine-3',5'-bis(diphosphate) 3'-diphosphatase (PPGPPDP), EC 3.1.7.2
   H2O + Guanosine 3',5'-bis(diphosphate) => GDP + Diphosphate  (cytosol)
   Genes: WP_027305885.1

61. Glutathione oxidoreductase (GTHOr), EC 1.8.1.7
   Oxidized glutathione + H+ + NADPH <=> 2 Reduced glutathione + NADP+  (cytosol)

62. GTP cyclohydrolase I (GTPCI), EC 3.5.4.16
   GTP + H2O => 2-Amino-4-hydroxy-6-(erythro-1,2,3-trihydroxypropyl)dihydropteridine triphosphate + Formate + H+  (cytosol)
   Genes: WP_027304911.1 or WP_027304989.1

63. Dihydroneopterin triphosphate pyrophosphatase (DNTPPA), EC 3.6.1.67
   2-Amino-4-hydroxy-6-(erythro-1,2,3-trihydroxypropyl)dihydropteridine triphosphate + H2O => Dihydroneopterin monophosphate + H+ + Diphosphate  (cytosol)
   Genes: WP_027305702.1 or WP_027306261.1 or WP_027306475.1

64. Dihydroneopterin monophosphate dephosphorylase (DNMPPA), EC 3.6.1.-
   Dihydroneopterin monophosphate + H2O => Dihydroneopterin + Phosphate  (cytosol)
   Genes: WP_027305702.1 or WP_027306261.1 or WP_027306475.1

65. GTP diphosphokinase (GTPDPK), EC 2.7.6.5
   ATP + GTP => AMP + Guanosine 3'-diphosphate 5'-triphosphate + H+  (cytosol)
   Genes: WP_027305885.1

66. Guanosine 3'-diphosphate 5'-triphosphate 3'-diphosphatase (GDPTPDP), EC 3.1.7.2
   Guanosine 3'-diphosphate 5'-triphosphate + H2O => GTP + Diphosphate  (cytosol)
   Genes: WP_027305885.1

67. 1-hydroxy-2-methyl-2-(E)-butenyl 4-diphosphate reductase (ipdp) (IPDPS), EC 1.17.1.2
   H+ + 1-hydroxy-2-methyl-2-(E)-butenyl 4-diphosphate + NADH => H2O + Isopentenyl diphosphate + NAD+  (cytosol)
   Genes: WP_027306435.1 or WP_027306436.1

68. 3-methyl-2-oxobutanoate hydroxymethyltransferase (MOHMT), EC 2.1.2.11
   3-Methyl-2-oxobutanoate + H2O + 5,10-Methylenetetrahydrofolate => 2-Dehydropantoate + 5,6,7,8-Tetrahydrofolate  (cytosol)
   Genes: WP_027305657.1

69. 2-dehydropantoate 2-reductase (DPR), EC 1.1.1.169
   2-Dehydropantoate + H+ + NADPH => NADP+ + (R)-Pantoate  (cytosol)
   Genes: WP_027305147.1

70. NAD diphosphatase (NADDP), EC 3.6.1.9
   H2O + NAD+ => AMP + 2 H+ + NMN  (cytosol)
   Genes: WP_027306470.1

71. Nicotinamide-nucleotide adenylyltransferase (NMNAT), EC 2.7.7.18
   ATP + H+ + NMN => NAD+ + Diphosphate  (cytosol)
   Genes: WP_027306361.1

72. NAD kinase (NADK), EC 2.7.1.23
   ATP + NAD+ => ADP + H+ + NADP+  (cytosol)
   Genes: WP_027306224.1

73. NAD synthase (nh3) (NADS1), EC 6.3.1.5
   ATP + Deamino-NAD+ + Ammonium => AMP + H+ + NAD+ + Diphosphate  (cytosol)
   Genes: WP_027306122.1

74. Nicotinamidase (NNAM), EC 3.5.1.19
   H2O + Nicotinamide => Nicotinate + Ammonium  (cytosol)
   Genes: WP_027305957.1

75. Coproporphyrinogen oxidase (O2 required) (CPPPGO), EC 1.3.3.3
   Coproporphyrinogen III + 2 H+ + O2 => 2 CO2 + 2 H2O + Protoporphyrinogen IX  (cytosol)
   Genes: WP_027306171.1 and WP_027306476.1

76. Protoporphyrinogen oxidase (aerobic) (PPPGO), EC 1.3.3.4
   1.5 O2 + Protoporphyrinogen IX => 3 H2O + Protoporphyrin  (cytosol)
   Genes: WP_027305760.1 or WP_027306425.1

77. Ferrochelatase (FCLT), EC 4.99.1.1
   Fe2+ + Protoporphyrin => 2 H+ + Protoheme  (cytosol)
   Genes: WP_027305868.1

78. Glutamate-1-semialdehyde aminotransferase (G1SAT), EC 5.4.3.8
   L-Glutamate 1-semialdehyde <=> 5-Amino-4-oxopentanoate  (cytosol)
   Genes: WP_027306053.1

79. Porphobilinogen synthase (PPBNGS), EC 4.2.1.24
   2 5-Amino-4-oxopentanoate => H+ + 2 H2O + Porphobilinogen  (cytosol)
   Genes: WP_027306168.1

80. Hydroxymethylbilane synthase (HMBS), EC 4.3.1.8
   H2O + 4 Porphobilinogen => Hydroxymethylbilane + 4 Ammonium  (cytosol)
   Genes: WP_027305572.1

81. Uroporphyrinogen-III synthase (UPP3S), EC 4.2.1.75
   Hydroxymethylbilane => H2O + Uroporphyrinogen III  (cytosol)
   Genes: WP_027305644.1

82. Uroporphyrinogen decarboxylase (uroporphyrinogen III) (UPPDC1), EC 4.1.1.37
   4 H+ + Uroporphyrinogen III => 4 CO2 + Coproporphyrinogen III  (cytosol)
   Genes: WP_027306070.1

83. Glutamyl-tRNA reductase (GLUTRR), EC 1.2.1.70
   L-Glutamyl-tRNA(Glu) + H+ + NADPH => L-Glutamate 1-semialdehyde + NADP+ + TRNA (Glu)  (cytosol)
   Genes: WP_027305569.1

84. Glutamyl-tRNA synthetase (GLUTRS), EC 6.1.1.24
   ATP + L-Glutamate + TRNA (Glu) => AMP + L-Glutamyl-tRNA(Glu) + Diphosphate  (cytosol)
   Genes: WP_027305431.1 and WP_027306372.1